Plant polysaccharide degradation in Alistipes timonensis ERR2221390
Subsystem of AGORA2 Alistipes timonensis ERR2221390, a genome-scale metabolic model of Alistipes timonensis ERR2221390, version 2.01. It holds 3 reactions and 7 genes.

- H2O + Melibiose → D-Galactose + D-glucose in the cytosol. a-galactosidase (melibiose) (EC 3.2.1.22), encoded by ERR2221390.contigs.RAST.CDS.2067 or ERR2221390.contigs.RAST.CDS.2941 or ERR2221390.contigs.RAST.CDS.3391 or ERR2221390.contigs.RAST.CDS.3379 or ERR2221390.contigs.RAST.CDS.3433 or ERR2221390.contigs.RAST.CDS.3378 or ERR2221390.contigs.RAST.CDS.467. MetaNetX MNXR93706.
- H2O + Stachyose ⇌ D-Galactose + Raffinose in the cytosol. a-galactosidase (stachyose) (EC 3.2.1.22), encoded by ERR2221390.contigs.RAST.CDS.2067 or ERR2221390.contigs.RAST.CDS.2941 or ERR2221390.contigs.RAST.CDS.3433 or ERR2221390.contigs.RAST.CDS.3391 or ERR2221390.contigs.RAST.CDS.3379 or ERR2221390.contigs.RAST.CDS.467 or ERR2221390.contigs.RAST.CDS.3378. MetaNetX MNXR35877.
- H2O + Raffinose → D-Galactose + Sucrose in the cytosol. Raffinose galactohydrolase (EC 3.2.1.22), encoded by ERR2221390.contigs.RAST.CDS.3379 or ERR2221390.contigs.RAST.CDS.3391 or ERR2221390.contigs.RAST.CDS.3433 or ERR2221390.contigs.RAST.CDS.3378 or ERR2221390.contigs.RAST.CDS.467 or ERR2221390.contigs.RAST.CDS.2067 or ERR2221390.contigs.RAST.CDS.2941. MetaNetX MNXR32322.